One subsystem of EMBL GEMs Bibersteinia trehalosi USDA ARS USMARC 192, a genome-scale metabolic model of Bibersteinia trehalosi USDA ARS USMARC 192: 29 reactions and 26 genes.
The model file names no subsystems; reactions are grouped by the subsystem or pathway that their identifiers have in BiGG, VMH, KEGG or MetaCyc, so a group may be only a fragment of its pathway.

1. L-alanyl-gamma-L-glutamate peptidase, EC 3.4.13.18
   L-alanine-L-glutamate + H2O → L-Alanine + L-Glutamate  (cytosol)
   Genes: WP_015432218.1

2. Murein D,D-endopeptidase (murein5px4p) (periplasm)
   H2O + Two disacharide linked murein units, pentapeptide crosslinked tetrapeptide (A2pm->D-ala) (middle of chain) → Two linked disacharide pentapeptide and tetrapeptide murein units (uncrosslinked, middle of chain)  (periplasm)
   Genes: WP_015432515.1 or WP_015432761.1

3. Murein D,D-endopeptidase (murein4px4px4p) (periplasm)
   H2O + Three disacharide linked murein units (tetrapeptide crosslinked tetrapeptide (A2pm->D-ala) & tetrapeptide corsslinked tetrapeptide (A2pm->D-ala)) (middle of chain) → Three disacharide linked murein units (tetrapeptide crosslinked tetrapeptide (A2pm->D-ala), one uncrosslinked tetrapaptide) (middle of chain)  (periplasm)
   Genes: WP_015432515.1 or WP_015432761.1

4. Murein lytic transglycosylase (murein4px4p4p) (periplasm)
   Three disacharide linked murein units (tetrapeptide crosslinked tetrapeptide (A2pm->D-ala), one uncrosslinked tetrapaptide) (middle of chain) → N-Acetyl-D-glucosamine(anhydrous)N-Acetylmuramyl-tetrapeptide + Two disacharide linked murein units, tetrapeptide corsslinked tetrapeptide (A2pm->D-ala) (middle of chain)  (periplasm)
   Genes: WP_015432423.1 or WP_015432480.1 or WP_015432611.1 or WP_015433294.1 or WP_025266657.1

5. N-Acetyl-D-glucosamine(anhydrous)N-Acetylmuramyl-tetrapeptide amidase (periplasm)
   N-Acetyl-D-glucosamine(anhydrous)N-Acetylmuramyl-tetrapeptide + H2O → L-alanine-D-glutamate-meso-2,6-diaminoheptanedioate-D-alanine + N-Acetyl-D-glucosamine(anhydrous)N-Acetylmuramic acid  (periplasm)
   Genes: WP_015433017.1

6. Tetrapeptide (LalaDgluMdapDala) transport via ABC system (periplasm)
   ATP [cytosol] + H2O [cytosol] + L-alanine-D-glutamate-meso-2,6-diaminoheptanedioate-D-alanine [periplasm] → L-alanine-D-glutamate-meso-2,6-diaminoheptanedioate-D-alanine [cytosol] + ADP [cytosol] + H+ [cytosol] + Phosphate [cytosol]
   Genes: WP_015432359.1 and WP_015432360.1 and WP_015432909.1 and WP_015432910.1 and WP_015432911.1

7. UDP-N-acetylmuramate:L-alanyl-gamma-D-glutamyl-meso-diaminopimelate-D-alanine ligase
   L-alanine-D-glutamate-meso-2,6-diaminoheptanedioate-D-alanine + ATP + UDP-N-acetylmuramate → ADP + H+ + Phosphate + UDP-N-acetylmuramoyl-L-alanyl-D-gamma-glutamyl-meso-2,6-diaminopimelate-D-alanine  (cytosol)
   Genes: WP_015431934.1

8. UDP-N-acetylmuramoyl-L-alanyl-D-gamma-glutamyl-meso-2,6-diaminopimelate-D-alanine L,D-carboxypeptidase
   H2O + UDP-N-acetylmuramoyl-L-alanyl-D-gamma-glutamyl-meso-2,6-diaminopimelate-D-alanine → D-Alanine + UDP-N-acetylmuramoyl-L-alanyl-D-gamma-glutamyl-meso-2,6-diaminopimelate  (cytosol)

9. GlcNAc-anhMurNAc transport in via proton symport (periplasm)
   N-Acetyl-D-glucosamine(anhydrous)N-Acetylmuramic acid [periplasm] + H+ [periplasm] → N-Acetyl-D-glucosamine(anhydrous)N-Acetylmuramic acid [cytosol] + H+ [cytosol]
   Genes: WP_015432032.1

10. N-Acetyl-D-glucosamine(anhydrous)N-Acetylmuramyl beta -1,4-N-acetylglucosaminidase
   N-Acetyl-D-glucosamine(anhydrous)N-Acetylmuramic acid + H2O → N-Acetyl-D-glucosamine + 1,6-anhydrous-N-Acetylmuramate  (cytosol)
   Genes: WP_015432252.1

11. N-acetylglucosamine kinase, EC 2.7.1.59
   N-Acetyl-D-glucosamine + ATP → N-Acetyl-D-glucosamine 6-phosphate + ADP + H+  (cytosol)
   Genes: WP_015432879.1

12. 1,6-anhydrous-N-Acetylmuramate kinase
   1,6-anhydrous-N-Acetylmuramate + ATP + H2O → N-acetylmuramate 6-phosphate + ADP + H+  (cytosol)
   Genes: WP_015432727.1

13. GlcNAc-anhMurNAc tetrapeptide transport in via proton symport (periplasm)
   N-Acetyl-D-glucosamine(anhydrous)N-Acetylmuramyl-tetrapeptide [periplasm] + H+ [periplasm] → N-Acetyl-D-glucosamine(anhydrous)N-Acetylmuramyl-tetrapeptide [cytosol] + H+ [cytosol]
   Genes: WP_015432032.1

14. N-Acetyl-D-glucosamine(anhydrous)N-Acetylmuramyl-tetrapeptide amidase
   N-Acetyl-D-glucosamine(anhydrous)N-Acetylmuramyl-tetrapeptide + H2O → L-alanine-D-glutamate-meso-2,6-diaminoheptanedioate-D-alanine + N-Acetyl-D-glucosamine(anhydrous)N-Acetylmuramic acid  (cytosol)
   Genes: WP_015433069.1

15. N-Acetyl-D-glucosamine(anhydrous)N-Acetylmuramyl-tetrapeptide beta -1,4-N-acetylglucosaminidase
   N-Acetyl-D-glucosamine(anhydrous)N-Acetylmuramyl-tetrapeptide + H2O → N-Acetyl-D-glucosamine + 1,6-anhydrous-N-Acetylmuramyl-tetrapeptide  (cytosol)
   Genes: WP_015432252.1

16. Anhydrous-N-Acetylmuramyl-tetrapeptide amidase
   1,6-anhydrous-N-Acetylmuramyl-tetrapeptide + H2O → L-alanine-D-glutamate-meso-2,6-diaminoheptanedioate-D-alanine + 1,6-anhydrous-N-Acetylmuramate  (cytosol)
   Genes: WP_015433069.1

17. Murein D,D-endopeptidase (murein4px4p) (periplasm)
   H2O + Two disacharide linked murein units, tetrapeptide corsslinked tetrapeptide (A2pm->D-ala) (middle of chain) → Two linked disacharide tetrapeptide murein units (uncrosslinked, middle of chain)  (periplasm)
   Genes: WP_015432515.1 or WP_015432761.1

18. Murein lytic transglycosylase (murein4p4p) (periplasm)
   Two linked disacharide tetrapeptide murein units (uncrosslinked, middle of chain) → 2 N-Acetyl-D-glucosamine(anhydrous)N-Acetylmuramyl-tetrapeptide  (periplasm)
   Genes: WP_015432423.1 or WP_015432480.1 or WP_015432611.1 or WP_015433294.1 or WP_025266657.1

19. Murein L,D-endopeptidase (murein3px3p) (periplasm)
   H2O + Two disacharide linked murein units, tripeptide crosslinked tripeptide (A2pm->A2pm) (middle of chain) → Two linked disacharide tripeptide murein units (uncrosslinked, middle of chain)  (periplasm)
   Genes: WP_015431986.1 or WP_015433574.1 or WP_025267228.1 or WP_038445941.1 or WP_038445942.1

20. Murein lytic transglycosylase (murein3p3p) (periplasm)
   Two linked disacharide tripeptide murein units (uncrosslinked, middle of chain) → 2 N-Acetyl-D-glucosamine(anhydrous)N-Acetylmuramyl-tripeptide  (periplasm)
   Genes: WP_015432423.1 or WP_015432480.1 or WP_015432611.1 or WP_015433294.1 or WP_025266657.1

21. N-Acetyl-D-glucosamine(anhydrous)N-Acetylmuramyl-tripeptide amidase (periplasm)
   N-Acetyl-D-glucosamine(anhydrous)N-Acetylmuramyl-tripeptide + H2O → L-alanine-D-glutamate-meso-2,6-diaminoheptanedioate + N-Acetyl-D-glucosamine(anhydrous)N-Acetylmuramic acid  (periplasm)
   Genes: WP_015433017.1

22. Tripeptide (LalaDgluMdap) transport via ABC system (periplasm)
   ATP [cytosol] + H2O [cytosol] + L-alanine-D-glutamate-meso-2,6-diaminoheptanedioate [periplasm] → L-alanine-D-glutamate-meso-2,6-diaminoheptanedioate [cytosol] + ADP [cytosol] + H+ [cytosol] + Phosphate [cytosol]
   Genes: WP_015432318.1 and WP_015432359.1 and WP_015432360.1 and WP_015432909.1 and WP_015432910.1

23. UDP-N-acetylmuramate:L-alanyl-gamma-D-glutamyl-meso-diaminopimelate ligase
   L-alanine-D-glutamate-meso-2,6-diaminoheptanedioate + ATP + UDP-N-acetylmuramate → ADP + H+ + Phosphate + UDP-N-acetylmuramoyl-L-alanyl-D-gamma-glutamyl-meso-2,6-diaminopimelate  (cytosol)
   Genes: WP_015431934.1

24. GlcNAc-anhMurNAc tripeptide transport in via proton symport (periplasm)
   N-Acetyl-D-glucosamine(anhydrous)N-Acetylmuramyl-tripeptide [periplasm] + H+ [periplasm] → N-Acetyl-D-glucosamine(anhydrous)N-Acetylmuramyl-tripeptide [cytosol] + H+ [cytosol]
   Genes: WP_015432032.1

25. N-Acetyl-D-glucosamine(anhydrous)N-Acetylmuramyl-tripeptide amidase
   N-Acetyl-D-glucosamine(anhydrous)N-Acetylmuramyl-tripeptide + H2O → L-alanine-D-glutamate-meso-2,6-diaminoheptanedioate + N-Acetyl-D-glucosamine(anhydrous)N-Acetylmuramic acid  (cytosol)
   Genes: WP_015433069.1

26. N-Acetyl-D-glucosamine(anhydrous)N-Acetylmuramyl-tripeptide beta -1,4-N-acetylglucosaminidase
   N-Acetyl-D-glucosamine(anhydrous)N-Acetylmuramyl-tripeptide + H2O → N-Acetyl-D-glucosamine + 1,6-anhydrous-N-Acetylmuramyl-tripeptide  (cytosol)
   Genes: WP_015432252.1

27. Anhydrous-N-Acetylmuramyl-tripeptide amidase
   1,6-anhydrous-N-Acetylmuramyl-tripeptide + H2O → L-alanine-D-glutamate-meso-2,6-diaminoheptanedioate + 1,6-anhydrous-N-Acetylmuramate  (cytosol)
   Genes: WP_015433069.1

28. Murein L,D-endopeptidase (murein5px3p) (periplasm)
   H2O + Two disacharide linked murein units, pentapeptide corsslinked tripeptide (A2pm->A2pm) (middle of chain) → Two linked disacharide pentapeptide and tripeptide murein units (uncrosslinked, middle of chain)  (periplasm)
   Genes: WP_015431986.1 or WP_015433574.1 or WP_025267228.1 or WP_038445941.1 or WP_038445942.1

29. Murein lytic transglycosylase (murein4p3p) (periplasm)
   Two linked disacharide tetrapeptide and tripeptide murein units (uncrosslinked, middle of chain) → N-Acetyl-D-glucosamine(anhydrous)N-Acetylmuramyl-tripeptide + N-Acetyl-D-glucosamine(anhydrous)N-Acetylmuramyl-tetrapeptide  (periplasm)
   Genes: WP_015432423.1 or WP_015432480.1 or WP_015432611.1 or WP_015433294.1 or WP_025266657.1

Subsystem: Murein Recycling